A0A3L6FEV8
Organism: Zea mays

Ligands in cell-cell communication lists:
- A0A3L6EH89: listed by PlantPhoneDB; from orthologs
- B6TNR1: listed by PlantPhoneDB; from orthologs
- C0PJ37: listed by PlantPhoneDB; from orthologs